Organism: Coffea canephora
Source: MapMan bin assignment (PLAZA 5.0)

Genes assigned to this bin (2):
- Cc03_g07430
- Cc05_g02560

MapMan bin: Protein modification > lipidation > glycophosphatidylinositol (GPI) anchor addition > GPI pre-assembly > N-acetylglucosaminyl-phosphatidylinositol de-N-acetylase (PIG-L)
Identifier: 18.3.4.1.2
Parent bin: Protein modification > lipidation > glycophosphatidylinositol (GPI) anchor addition > GPI pre-assembly
